Pathway: Phenylalanine metabolism - Thermoleptolyngbya oregonensis
KEGG pathway tog00360
Organism: Thermoleptolyngbya oregonensis (Prokaryotes > Bacteria > Cyanobacteriota > Thermoleptolyngbya)
Genes are placed on KEGG's reference pathway by orthology. The organism may not use every step.
Class: Metabolism > Amino acid metabolism

Reactions
* Phenylpyruvate <=> L-Phenylalanine. L-Phenylalanine + 2-Oxoglutarate <=> Phenylpyruvate + L-Glutamate (R00694, EC 2.6.1.1, 2.6.1.9). Catalysed by aspartate aminotransferase: HNI00_01705; histidinol-phosphate aminotransferase: HNI00_15305.
* Phenylpyruvate => 2-Hydroxyphenylacetate. Phenylpyruvate + Oxygen <=> 2-Hydroxyphenylacetate + CO2 (R01372, EC 1.13.11.27). Catalysed by 4-hydroxyphenylpyruvate dioxygenase: hppD (HNI00_14265).
* Phenylpyruvate <=> 2-Hydroxy-3-phenylpropenoate (R01378, EC 5.3.2.1). Catalysed by phenylpyruvate tautomerase: HNI00_04285.
* 2-Phenylacetamide => Phenylacetic acid. 2-Phenylacetamide + H2O <=> Phenylacetic acid + Ammonia (R02540, EC 3.5.1.4). Catalysed by amidase: HNI00_21295.
* L-Phenylalanine => N-Acetyl-L-phenylalanine. Acetyl-CoA + L-Phenylalanine <=> CoA + N-Acetyl-L-phenylalanine (R00693, EC 2.3.1.53). Catalysed by L-phenylalanine/L-methionine N-acetyltransferase: HNI00_09015.
* L-Phenylalanine => 2-Phenylacetamide. L-Phenylalanine + Oxygen <=> 2-Phenylacetamide + CO2 (R00698, EC 1.11.1.21). Catalysed by catalase-peroxidase: katG (HNI00_13875).
* Phenethylamine <=> Phenylacetaldehyde. Phenethylamine + Oxygen + H2O <=> Phenylacetaldehyde + Ammonia + Hydrogen peroxide (R02613, EC 1.4.3.21, 1.4.3.4). Catalysed by monoamine oxidase: HNI00_10005; primary-amine oxidase: HNI00_06570.
